Organism: Alsobacter soli. Proteins placed by automatic annotation (unreviewed entries).

Sub-pathway: 2-oxobutanoate from pyruvate
Step 1 of 3: (R)-citramalate synthase (EC 2.3.3.21). Genes: SLNSH_07015 (A0A2T1HVM8)
  pyruvate + acetyl-CoA + H2O = (3R)-citramalate + CoA + H(+) [RHEA:19045]

Sub-pathway: L-isoleucine from 2-oxobutanoate
Step 1 of 4: acetolactate synthase (EC 2.2.1.6). Genes: SLNSH_09860 (A0A2T1HTZ1), SLNSH_09850 (A0A2T1HUB5)
  2 pyruvate + H(+) = (2S)-2-acetolactate + CO2 [RHEA:25249]
Step 2 of 4: ketol-acid reductoisomerase (NADP(+)) (EC 1.1.1.86); ketol-acid reductoisomerase [NAD(P)(+)] (EC 1.1.1.383). Genes: ilvC (SLNSH_09880, A0A2T1HU07)
  (2R)-2,3-dihydroxy-3-methylbutanoate + NADP(+) = (2S)-2-acetolactate + NADPH + H(+) [RHEA:22068]
  (2R,3R)-2,3-dihydroxy-3-methylpentanoate + NADP(+) = (S)-2-ethyl-2-hydroxy-3-oxobutanoate + NADPH + H(+) [RHEA:13493]
Step 3 of 4: dihydroxy-acid dehydratase (EC 4.2.1.9). Genes: ilvD (SLNSH_05120, A0A2T1HWX2)
  (2R,3R)-2,3-dihydroxy-3-methylpentanoate = (S)-3-methyl-2-oxopentanoate + H2O [RHEA:27694]
  (2R)-2,3-dihydroxy-3-methylbutanoate = 3-methyl-2-oxobutanoate + H2O [RHEA:24809]
Step 4 of 4: branched-chain-amino-acid transaminase (EC 2.6.1.42). Genes: ilvE (SLNSH_00130, A0A2T1HYY7)
  L-leucine + 2-oxoglutarate = 4-methyl-2-oxopentanoate + L-glutamate [RHEA:18321]
  L-isoleucine + 2-oxoglutarate = (S)-3-methyl-2-oxopentanoate + L-glutamate [RHEA:24801]
  L-valine + 2-oxoglutarate = 3-methyl-2-oxobutanoate + L-glutamate [RHEA:24813]

Pathway: L-isoleucine biosynthesis (amino-acid biosynthesis) in Alsobacter soli.
